One subsystem of Gut microbiome atlas model msp_1834, a genome-scale metabolic model of unclassified Prevotellaceae (metagenomic species pangenome msp_1834): 11 reactions.
The model file names no subsystems; reactions are grouped by the subsystem or pathway that their identifiers have in BiGG, VMH, KEGG or MetaCyc, so a group may be only a fragment of its pathway.

1. sn-Glycero-3-phosphocholine glycerophosphohydrolase, EC 3.1.4.2, 3.1.4.46
   H2O + Glycerophosphocholine => Glycerol-3-phosphate + Choline  (cytosol)

2. sn-Glycerol-3-phosphate:(acceptor) 2-oxidoreductase, EC 1.1.99.5
   FAD + Glycerol-3-phosphate <=> Glycerone-phosphate + FADH2  (cytosol)

3. sn-Glycerol-3-phosphate:NAD+ 2-oxidoreductase, EC 1.1.1.8, 1.1.1.94, 1.1.1.261
   NADH + H+ + Glycerone-phosphate => NAD + Glycerol-3-phosphate  (cytosol)

4. CDPdiacylglycerol:sn-glycerol-3-phosphate 3-phosphatidyltransferase, EC 2.7.8.5
   Glycerol-3-phosphate + CDP-diacylglycerol => CMP + Phosphatidylglycerophosphate  (cytosol)

5. sn-Glycero-3-phosphoethanolamine glycerophosphohydrolase, EC 3.1.4.2, 3.1.4.46
   H2O + Glycerophosphoethanolamine => Glycerol-3-phosphate + Aminoethanol  (cytosol)

6. CTP:phosphatidate cytidyltransferase, EC 2.7.7.41
   CTP + 1,2-diacyl-sn-glycerol 3-phosphate <=> PPi + CDP-diacylglycerol  (cytosol)

7. Phsophatidyl-L-serine carboxy-lyase, EC 4.1.1.65
   H+ + ps_BS => CO2 + Phosphatidylethanolamine  (cytosol)

8. cardiolipin synthase, EC 2.7.8.-
   2 Phosphatidylglycerol <=> Glycerol + Cardiolipin  (cytosol)

9. S-Adenosyl-L-methionine:ethanolamine-phosphate N-methyltransferase, EC 2.1.1.103
   S-Adenosyl-L-methionine + Phosphoethanolamine => S-Adenosyl-homocysteine + H+ + N-Methylethanolamine phosphate  (cytosol)

10. S-Adenosyl-L-methionine:phosphodimethylethanolamine, EC 2.1.1.103
   S-Adenosyl-homocysteine + H+ + Phosphocholine => S-Adenosyl-L-methionine + Phosphodimethylethanolamine  (cytosol)

11. S-Adenosyl-L-methionine:methylethanolamine phosphate, EC 2.1.1.103
   S-Adenosyl-L-methionine + N-Methylethanolamine phosphate => S-Adenosyl-homocysteine + H+ + Phosphodimethylethanolamine  (cytosol)

Subsystem: Glycerophospholipid metabolism